A KEGG organism pathway
Organism: Neisseria gonorrhoeae NCCP11945 (Prokaryotes > Bacteria > Betaproteobacteria > Neisseria)
The steps and any description are KEGG's general ones. This genome's genes are matched to them by orthology.

[Reaction sequence 1 (genes listed for only part of it)]
1. Sulfur-carrier protein => Adenylyl-[sulfur-carrier protein]. Reaction R07459. No gene is listed for this step.
2. Adenylyl-[sulfur-carrier protein] => Thiocarboxy-[sulfur-carrier protein]. Reaction R07461. No gene is listed for this step.
3. New starting compound: Glycine => Iminoglycine. Glycine + Oxygen <=> Iminoglycine + Hydrogen peroxide (R07463, EC 1.4.3.19). Catalysed by glycine oxidase: NGK_2230.
4. 1-Deoxy-D-xylulose 5-phosphate + Iminoglycine + Thiocarboxy-[sulfur-carrier protein] => 2-[(2R,5Z)-2-Carboxy-4-methylthiazol-5(2H)-ylidene]ethyl phosphate. 1-Deoxy-D-xylulose 5-phosphate + Iminoglycine + Thiocarboxy-[sulfur-carrier protein] <=> 2-[(2R,5Z)-2-Carboxy-4-methylthiazol-5(2H)-ylidene]ethyl phosphate + Sulfur-carrier protein + 2 H2O (R10247, EC 2.8.1.10). Catalysed by thiazole synthase: NGK_2234.
5. 2-[(2R,5Z)-2-Carboxy-4-methylthiazol-5(2H)-ylidene]ethyl phosphate => 2-(2-Carboxy-4-methylthiazol-5-yl)ethyl phosphate. Reaction R09977. No gene is listed for this step.
6. New starting compound: Aminoimidazole ribotide => 4-Amino-2-methyl-5-(phosphooxymethyl)pyrimidine. Aminoimidazole ribotide + S-Adenosyl-L-methionine <=> 4-Amino-2-methyl-5-(phosphooxymethyl)pyrimidine + 5'-Deoxyadenosine + L-Methionine + Formate + CO (R03472, EC 4.1.99.17). Catalysed by phosphomethylpyrimidine synthase: NGK_2195.
7. 4-Amino-2-methyl-5-(phosphooxymethyl)pyrimidine => 4-Amino-5-hydroxymethyl-2-methylpyrimidine diphosphate. ATP + 4-Amino-2-methyl-5-(phosphooxymethyl)pyrimidine <=> ADP + 4-Amino-5-hydroxymethyl-2-methylpyrimidine diphosphate (R04509, EC 2.7.4.7). Catalysed by hydroxymethylpyrimidine/phosphomethylpyrimidine kinase: NGK_2018.
8. 4-Amino-5-hydroxymethyl-2-methylpyrimidine diphosphate + 2-(2-Carboxy-4-methylthiazol-5-yl)ethyl phosphate => Thiamin monophosphate. 4-Amino-5-hydroxymethyl-2-methylpyrimidine diphosphate + 2-(2-Carboxy-4-methylthiazol-5-yl)ethyl phosphate <=> Thiamin monophosphate + Diphosphate + CO2 (R10712, EC 2.5.1.3). Catalysed by thiamine-phosphate pyrophosphorylase: NGK_2231.
9. Thiamin monophosphate => Thiamin diphosphate. ATP + Thiamin monophosphate <=> ADP + Thiamin diphosphate (R00617, EC 2.7.4.16). Catalysed by thiamine-monophosphate kinase: NGK_1873.

[Reaction sequence 2 (genes listed for only part of it)]
1. 5-(2-Hydroxyethyl)-4-methylthiazole => 4-Methyl-5-(2-phosphooxyethyl)thiazole. Reaction R04448. No gene is listed for this step.
2. New starting compound: 4-Amino-5-hydroxymethyl-2-methylpyrimidine => 4-Amino-2-methyl-5-(phosphooxymethyl)pyrimidine. ATP + 4-Amino-5-hydroxymethyl-2-methylpyrimidine <=> ADP + 4-Amino-2-methyl-5-(phosphooxymethyl)pyrimidine (R03471, EC 2.7.1.49). Catalysed by hydroxymethylpyrimidine/phosphomethylpyrimidine kinase: NGK_2018.
3. 4-Amino-2-methyl-5-(phosphooxymethyl)pyrimidine => 4-Amino-5-hydroxymethyl-2-methylpyrimidine diphosphate. Reaction R04509 (NGK_2018), as in step 7 of reaction sequence 1.
4. 4-Amino-5-hydroxymethyl-2-methylpyrimidine diphosphate + 4-Methyl-5-(2-phosphooxyethyl)thiazole => Thiamin monophosphate. 4-Amino-5-hydroxymethyl-2-methylpyrimidine diphosphate + 4-Methyl-5-(2-phosphooxyethyl)thiazole <=> Diphosphate + Thiamin monophosphate (R03223, EC 2.5.1.3). Catalysed by thiamine-phosphate pyrophosphorylase: NGK_2231.

[Further reactions]
* Thiamin monophosphate => Thiamine. Thiamin monophosphate + H2O <=> Thiamine + Orthophosphate (R02135, EC 3.1.3.100). Catalysed by ribosome biogenesis GTPase / thiamine phosphate phosphatase: NGK_2132.
* Thiamin diphosphate => Thiamin monophosphate. Thiamin diphosphate + H2O <=> Thiamin monophosphate + Orthophosphate (R00615, EC 3.6.1.-). Catalysed by ribosome biogenesis GTPase / thiamine phosphate phosphatase: NGK_2132.
* Thiamin diphosphate => Thiamin triphosphate. Thiamin diphosphate + ADP <=> Thiamin triphosphate + AMP (R11319, EC 2.7.4.3). Catalysed by adenylate kinase: NGK_0562.
* D-Glyceraldehyde 3-phosphate + Pyruvate => 1-Deoxy-D-xylulose 5-phosphate. Pyruvate + D-Glyceraldehyde 3-phosphate <=> 1-Deoxy-D-xylulose 5-phosphate + CO2 (R05636, EC 2.2.1.7). Catalysed by 1-deoxy-D-xylulose-5-phosphate synthase: NGK_0044.
* [Enzyme]-cysteine + L-Cysteine => [Enzyme]-S-sulfanylcysteine. [Enzyme]-cysteine + L-Cysteine <=> [Enzyme]-S-sulfanylcysteine + L-Alanine (R07460, EC 2.8.1.7). Catalysed by cysteine desulfurase: NGK_1278.

The pathway described above: Thiamine metabolism - Neisseria gonorrhoeae NCCP11945
KEGG pathway ngk00730
Class: Metabolism > Metabolism of cofactors and vitamins
